EMBL GEMs Lactobacillus mixtipabuli IWT30: Pentose phosphate pathway
Organism: Lactobacillus mixtipabuli IWT30
10 reactions and 10 genes.
The model file names no subsystems; reactions are grouped by the subsystem or pathway that their identifiers have in BiGG, VMH, KEGG or MetaCyc, so a group may be only a fragment of its pathway.

1. 2-dehydro-3-deoxy-phosphogluconate aldolase, EC 4.1.2.55
   2-Dehydro-3-deoxy-D-gluconate 6-phosphate -> Glyceraldehyde 3-phosphate + Pyruvate  (cytosol)
   Genes: WP_089110030.1

2. Transaldolase, EC 2.2.1.2
   Glyceraldehyde 3-phosphate + Sedoheptulose 7-phosphate <-> D-Erythrose 4-phosphate + D-Fructose 6-phosphate  (cytosol)
   Genes: WP_089108589.1

3. Transketolase, EC 2.2.1.1
   D-Erythrose 4-phosphate + D-Xylulose 5-phosphate <-> D-Fructose 6-phosphate + Glyceraldehyde 3-phosphate  (cytosol)
   Genes: WP_089108647.1

4. Transketolase, EC 2.2.1.1
   Alpha-D-Ribose 5-phosphate + D-Xylulose 5-phosphate <-> Glyceraldehyde 3-phosphate + Sedoheptulose 7-phosphate  (cytosol)
   Genes: WP_089108647.1

5. Glucose 6-phosphate dehydrogenase, EC 1.1.1.49
   D-Glucose 6-phosphate + NADP+ <-> 6-phospho-D-glucono-1,5-lactone + H+ + NADPH  (cytosol)
   Genes: WP_089109746.1

6. 6-phosphogluconolactonase, EC 3.1.1.31
   6-phospho-D-glucono-1,5-lactone + H2O -> 6-Phospho-D-gluconate + H+  (cytosol)
   Genes: WP_089108736.1

7. Phosphogluconate dehydrogenase, EC 1.1.1.44
   6-Phospho-D-gluconate + NADP+ -> CO2 + NADPH + D-Ribulose 5-phosphate  (cytosol)
   Genes: WP_089107906.1 or WP_089109747.1

8. Ribulose 5-phosphate 3-epimerase, EC 5.1.3.1
   D-Ribulose 5-phosphate <-> D-Xylulose 5-phosphate  (cytosol)
   Genes: WP_089109495.1

9. Ribose-5-phosphate isomerase, EC 5.3.1.6
   Alpha-D-Ribose 5-phosphate <-> D-Ribulose 5-phosphate  (cytosol)
   Genes: WP_089108029.1

10. Glucose 6 phosphate isomerase, EC 5.3.1.9
   D-Glucose 6-phosphate <-> Beta D glucose 6 phosphate  (cytosol)
   Genes: WP_089110038.1